# Cell cycle organisation > mitosis and meiosis > sister chromatid separation > spindle assembly checkpoint machinery

Organism: Triticum turgidum
Source: MapMan bin assignment (PLAZA 5.0)

Cell cycle organisation > mitosis and meiosis > sister chromatid separation > spindle assembly checkpoint machinery > mitotic checkpoint kinase (BUB1) (2):
TRITD2Bv1G095800, TRITD2Av1G094570

Cell cycle organisation > mitosis and meiosis > sister chromatid separation > spindle assembly checkpoint machinery > checkpoint protein (BUB3) (5):
TRITD2Av1G068800 TRITD2Bv1G074750 TRITD4Av1G021570 TRITD5Av1G206150 TRITD5Bv1G202380

Cell cycle organisation > mitosis and meiosis > sister chromatid separation > spindle assembly checkpoint machinery > checkpoint protein (MAD1) (2):
TRITD3Av1G230390, TRITD3Bv1G216020

Cell cycle organisation > mitosis and meiosis > sister chromatid separation > spindle assembly checkpoint machinery > checkpoint protein (MAD2) (2):
TRITD2Av1G207840 TRITD2Bv1G172200

Cell cycle organisation > mitosis and meiosis > sister chromatid separation > spindle assembly checkpoint machinery > checkpoint protein (MAD3/BUBR1) (4):
TRITD6Av1G069950, TRITD5Bv1G090250, TRITD5Av1G108400, TRITD6Bv1G075320

Cell cycle organisation > mitosis and meiosis > sister chromatid separation > spindle assembly checkpoint machinery > mitotic checkpoint kinase (MPS1) (2):
TRITD4Bv1G011590, TRITD4Av1G194590

Cell cycle organisation > mitosis and meiosis > sister chromatid separation > spindle assembly checkpoint machinery > checkpoint protein (TANMEI) (3):
TRITD3Bv1G194490, TRITD3Av1G212080, TRITD4Av1G244650

Cell cycle organisation > mitosis and meiosis > sister chromatid separation > spindle assembly checkpoint machinery > checkpoint protein (RAD17) (2):
TRITD4Av1G039010, TRITD4Bv1G131620

Identifier: 13.3.4.5
Parent bin: Cell cycle organisation > mitosis and meiosis > sister chromatid separation
Child terms with annotated genes: Cell cycle organisation > mitosis and meiosis > sister chromatid separation > spindle assembly checkpoint machinery > mitotic checkpoint kinase (BUB1) (2); Cell cycle organisation > mitosis and meiosis > sister chromatid separation > spindle assembly checkpoint machinery > checkpoint protein (BUB3) (5); Cell cycle organisation > mitosis and meiosis > sister chromatid separation > spindle assembly checkpoint machinery > checkpoint protein (MAD1) (2); Cell cycle organisation > mitosis and meiosis > sister chromatid separation > spindle assembly checkpoint machinery > checkpoint protein (MAD2) (2); Cell cycle organisation > mitosis and meiosis > sister chromatid separation > spindle assembly checkpoint machinery > checkpoint protein (MAD3/BUBR1) (4); Cell cycle organisation > mitosis and meiosis > sister chromatid separation > spindle assembly checkpoint machinery > mitotic checkpoint kinase (MPS1) (2); Cell cycle organisation > mitosis and meiosis > sister chromatid separation > spindle assembly checkpoint machinery > checkpoint protein (TANMEI) (3); Cell cycle organisation > mitosis and meiosis > sister chromatid separation > spindle assembly checkpoint machinery > checkpoint protein (RAD17) (2)
